Subunit: SERPING1
Organism: Homo sapiens

Predicted complexes listed under this subunit:
1. NAPSA, SERPING1 [hu.MAP2]
2. NAPSA, SERPING1, CTSD [hu.MAP2]
3. PLAT, SERPING1, SERPINF2 [hu.MAP3]